A KEGG organism pathway
Organism: Acinetobacter pittii (Prokaryotes > Bacteria > other Gammaproteobacteria > Acinetobacter)
The steps and any description are KEGG's general ones. This genome's genes are matched to them by orthology.

Reaction sequence 1:
(1) Benzoate => (1R,6S)-1,6-Dihydroxycyclohexa-2,4-diene-1-carboxylate. Benzoate + NADH + H+ + Oxygen <=> (1R,6S)-1,6-Dihydroxycyclohexa-2,4-diene-1-carboxylate + NAD+ (R05621, EC 1.14.12.10). Catalysed by benzoate/toluate 1,2-dioxygenase subunit alpha: benA (BDGL_000466); benzoate/toluate 1,2-dioxygenase subunit beta: benB (BDGL_000465); benzoate/toluate 1,2-dioxygenase reductase component: benC (BDGL_000464).
(2) (1R,6S)-1,6-Dihydroxycyclohexa-2,4-diene-1-carboxylate => Catechol. (1R,6S)-1,6-Dihydroxycyclohexa-2,4-diene-1-carboxylate + NAD+ <=> Catechol + NADH + CO2 + H+ (R00813, EC 1.3.1.25). Catalysed by dihydroxycyclohexadiene carboxylate dehydrogenase: benD (BDGL_000463).
(3) New starting compound: Toluate => cis-1,2-Dihydroxy-4-methylcyclohexa-3,5-diene-1-carboxylate. Toluate + Oxygen + NADH + H+ <=> cis-1,2-Dihydroxy-4-methylcyclohexa-3,5-diene-1-carboxylate + NAD+ (R05290, EC 1.14.12.-). Catalysed by benzoate/toluate 1,2-dioxygenase subunit alpha: benA; benzoate/toluate 1,2-dioxygenase subunit beta: benB; benzoate/toluate 1,2-dioxygenase reductase component: benC.
(4) cis-1,2-Dihydroxy-4-methylcyclohexa-3,5-diene-1-carboxylate => 4-Methylcatechol. cis-1,2-Dihydroxy-4-methylcyclohexa-3,5-diene-1-carboxylate + NAD+ <=> 4-Methylcatechol + CO2 + NADH + H+ (R05292, EC 1.3.1.67). Catalysed by dihydroxycyclohexadiene carboxylate dehydrogenase: benD.
(5) New starting compound: o-Toluate => 1,2-Dihydroxy-6-methylcyclohexa-3,5-dienecarboxylate. o-Toluate + Oxygen + NADH + H+ <=> 1,2-Dihydroxy-6-methylcyclohexa-3,5-dienecarboxylate + NAD+ (R05428, EC 1.14.12.-). Catalysed by benzoate/toluate 1,2-dioxygenase subunit alpha: benA; benzoate/toluate 1,2-dioxygenase subunit beta: benB; benzoate/toluate 1,2-dioxygenase reductase component: benC.
(6) 1,2-Dihydroxy-6-methylcyclohexa-3,5-dienecarboxylate => 2,3-Dihydroxytoluene. 1,2-Dihydroxy-6-methylcyclohexa-3,5-dienecarboxylate + NAD+ <=> 2,3-Dihydroxytoluene + NADH + CO2 + H+ (R05314, EC 1.3.1.68). Catalysed by dihydroxycyclohexadiene carboxylate dehydrogenase: benD.
(7) New starting compound: m-Methylbenzoate => 1,6-Dihydroxy-5-methylcyclohexa-2,4-dienecarboxylate. m-Methylbenzoate + NADH + Oxygen + H+ <=> 1,6-Dihydroxy-5-methylcyclohexa-2,4-dienecarboxylate + NAD+ (R05665, EC 1.14.12.-). Catalysed by benzoate/toluate 1,2-dioxygenase subunit alpha: benA; benzoate/toluate 1,2-dioxygenase subunit beta: benB; benzoate/toluate 1,2-dioxygenase reductase component: benC.
(8) 1,6-Dihydroxy-5-methylcyclohexa-2,4-dienecarboxylate => 2,3-Dihydroxytoluene. 1,6-Dihydroxy-5-methylcyclohexa-2,4-dienecarboxylate + NAD+ <=> 2,3-Dihydroxytoluene + CO2 + NADH + H+ (R05309, EC 1.3.1.-). Catalysed by dihydroxycyclohexadiene carboxylate dehydrogenase: benD.

Further reactions:
4-Methylbenzyl alcohol => p-Tolualdehyde. 4-Methylbenzyl alcohol + NAD+ <=> p-Tolualdehyde + NADH + H+ (R05282, EC 1.1.1.90). Catalysed by aryl-alcohol dehydrogenase: areB (BDGL_001313).
2-Methylbenzyl alcohol => 2-Methylbenzaldehyde. 2-Methylbenzyl alcohol + NAD+ <=> 2-Methylbenzaldehyde + NADH + H+ (R05348, EC 1.1.1.90). Catalysed by aryl-alcohol dehydrogenase: areB.
3-Methylbenzyl alcohol => 3-Methylbenzaldehyde. 3-Methylbenzyl alcohol + NAD+ <=> 3-Methylbenzaldehyde + NADH + H+ (R05347, EC 1.1.1.90). Catalysed by aryl-alcohol dehydrogenase: areB.
Toluate => cis-1,2-Dihydroxy-4-methylcyclohexa-3,5-diene-1-carboxylate. Toluate + Oxygen + NADPH + H+ <=> cis-1,2-Dihydroxy-4-methylcyclohexa-3,5-diene-1-carboxylate + NADP+ (R05291, EC 1.14.12.-). Catalysed by benzoate/toluate 1,2-dioxygenase subunit alpha: benA; benzoate/toluate 1,2-dioxygenase subunit beta: benB; benzoate/toluate 1,2-dioxygenase reductase component: benC.
cis-1,2-Dihydroxy-4-methylcyclohexa-3,5-diene-1-carboxylate => 4-Methylcatechol. cis-1,2-Dihydroxy-4-methylcyclohexa-3,5-diene-1-carboxylate + NADP+ <=> 4-Methylcatechol + CO2 + NADPH + H+ (R05293, EC 1.3.1.67). Catalysed by dihydroxycyclohexadiene carboxylate dehydrogenase: benD.

Name of this pathway: Xylene degradation - Acinetobacter pittii
KEGG pathway acc00622
Class: Metabolism > Xenobiotics biodegradation and metabolism

Modules complete in this genome:
Benzoate degradation, benzoate => catechol / methylbenzoate => methylcatechol (M00551)
